Other glycan degradation - Metabacillus sp. B2-18
KEGG pathway mebz00511
Organism: Metabacillus sp. B2-18 (Prokaryotes > Bacteria > Bacilli > Metabacillus)
Genes are placed on KEGG's reference pathway by orthology. The organism may not use every step.
Class: Metabolism > Glycan biosynthesis and metabolism

Genes
* LPC09_05605: DUF4981 domain-containing protein [K01190; EC 3.2.1.23]
* LPC09_06165: beta-galactosidase [K01190; EC 3.2.1.23]
